One subsystem of Gut microbiome atlas model msp_0861, a genome-scale metabolic model of unclassified Oscillibacter (metagenomic species pangenome msp_0861): 10 reactions.
The model file names no subsystems; reactions are grouped by the subsystem or pathway that their identifiers have in BiGG, VMH, KEGG or MetaCyc, so a group may be only a fragment of its pathway.

1. 1-(5-Phospho-D-ribosyl)-ATP:pyrophosphate phosphoribosyl-transferase, EC 2.4.2.17
   ATP + PRPP => PPi + Phosphoribosyl-ATP  (cytosol)

2. Phosphoribosyl-ATP pyrophosphohydrolase, EC 3.6.1.31
   H2O + Phosphoribosyl-ATP => PPi + Phosphoribosyl-AMP  (cytosol)

3. 1-(5-phospho-D-ribosyl)-AMP 1,6-hydrolase, EC 3.5.4.19
   H2O + Phosphoribosyl-AMP <=> phosphoribosylformiminoaicar-phosphate  (cytosol)

4. N-(5'-Phospho-D-ribosylformimino)-5-amino-1-, EC 5.3.1.16
   phosphoribosylformiminoaicar-phosphate <=> phosphoribulosylformimino-AICAR-phosphate  (cytosol)

5. Imidazole-glycerol-3-phosphate synthase, EC 2.4.2.-, 4.1.3.-, 4.3.2.10
   L-Glutamine + phosphoribulosylformimino-AICAR-phosphate => L-Glutamate + H+ + D-erythro-imidazol-glycerol-phosphate + AICAR  (cytosol)

6. 5-Formiminotetrahydrofolate:L-glutamate N-formiminotransferase, EC 2.1.2.5
   L-Glutamate + 5-Formiminotetrahydrofolate <=> Tetrahydrofolate + N-Formimino-L-glutamate  (cytosol)

7. 5-Amino-2-oxopentanoate:2-oxoglutarate aminotransferase, EC 2.6.1.9
   2-Oxoglutarate + L-histidinol-phosphate <=> L-Glutamate + imidazole acetol-phosphate  (cytosol)

8. D-erythro-1-(Imidazol-4-yl)glycerol 3-phosphate hydro-lyase, EC 4.2.1.19
   D-erythro-imidazol-glycerol-phosphate => H2O + imidazole acetol-phosphate  (cytosol)

9. L-Histidinol-phosphate phosphohydrolase, EC 3.1.3.15
   H2O + L-histidinol-phosphate => Phosphate + H+ + L-Histidinol  (cytosol)

10. Imidazole acetaldehyde:NAD+ oxidoreductase, EC 1.2.1.3
   H2O + NAD + Imidazole acetaldehyde => NADH + 2 H+ + 4-Imidazoleacetate  (cytosol)

Subsystem: Histidine metabolism